Organism: Selaginella moellendorffii
Source: MapMan bin assignment (PLAZA 5.0)

Genes assigned to this bin (4):
SMO109G0005 SMO111G0104 SMO174G0176 SMO347G0277

MapMan bin: Cell cycle organisation > germline development > gamete fusion > gamete adhesion factor (GEX2)
Identifier: 13.7.2.3
Parent bin: Cell cycle organisation > germline development > gamete fusion
